Pathway: Riboflavin metabolism - Delftia tsuruhatensis
KEGG pathway dts00740
Organism: Delftia tsuruhatensis (Prokaryotes > Bacteria > Betaproteobacteria > Delftia)
Genes are placed on KEGG's reference pathway by orthology. The organism may not use every step.
Class: Metabolism > Metabolism of cofactors and vitamins

Riboflavin biosynthesis, plants and bacteria, GTP => riboflavin/FMN/FAD (module M00125, complete in this genome)
Step 1: GTP => 2,5-Diamino-6-(5-phospho-D-ribosylamino)pyrimidin-4(3H)-one. GTP + 4 H2O <=> Formate + 2,5-Diamino-6-(5-phospho-D-ribosylamino)pyrimidin-4(3H)-one + 2 Orthophosphate (R00425, EC 3.5.4.25). Catalysed by 3,4-dihydroxy 2-butanone 4-phosphate synthase / GTP cyclohydrolase II: BI380_11935.
Step 2: 2,5-Diamino-6-(5-phospho-D-ribosylamino)pyrimidin-4(3H)-one => 5-Amino-6-(5'-phosphoribosylamino)uracil. 2,5-Diamino-6-(5-phospho-D-ribosylamino)pyrimidin-4(3H)-one + H2O <=> 5-Amino-6-(5'-phosphoribosylamino)uracil + Ammonia (R03459, EC 3.5.4.26). Catalysed by diaminohydroxyphosphoribosylaminopyrimidine deaminase / 5-amino-6-(5-phosphoribosylamino)uracil reductase: BI380_29275.
Step 3: 5-Amino-6-(5'-phosphoribosylamino)uracil => 5-Amino-6-(5'-phospho-D-ribitylamino)uracil. 5-Amino-6-(5'-phospho-D-ribitylamino)uracil + NADP+ <=> 5-Amino-6-(5'-phosphoribosylamino)uracil + NADPH + H+ (R03458, EC 1.1.1.193). Catalysed by diaminohydroxyphosphoribosylaminopyrimidine deaminase / 5-amino-6-(5-phosphoribosylamino)uracil reductase: BI380_29275.
Step 4: 5-Amino-6-(5'-phospho-D-ribitylamino)uracil => 5-Amino-6-(1-D-ribitylamino)uracil. 5-Amino-6-(5'-phospho-D-ribitylamino)uracil + H2O <=> 5-Amino-6-(1-D-ribitylamino)uracil + Orthophosphate (R07280, EC 3.1.3.104). Catalysed by FMN hydrolase / 5-amino-6-(5-phospho-D-ribitylamino)uracil phosphatase: BI380_11455.
Step 5: New starting compound: D-Ribulose 5-phosphate => L-3,4-Dihydroxybutan-2-one 4-phosphate. D-Ribulose 5-phosphate <=> L-3,4-Dihydroxybutan-2-one 4-phosphate + Formate (R07281, EC 4.1.99.12). Catalysed by 3,4-dihydroxy 2-butanone 4-phosphate synthase / GTP cyclohydrolase II: BI380_11935.
Step 6: 5-Amino-6-(1-D-ribitylamino)uracil + L-3,4-Dihydroxybutan-2-one 4-phosphate => 6,7-Dimethyl-8-(D-ribityl)lumazine. 5-Amino-6-(1-D-ribitylamino)uracil + L-3,4-Dihydroxybutan-2-one 4-phosphate <=> 6,7-Dimethyl-8-(D-ribityl)lumazine + 2 H2O + Orthophosphate (R04457, EC 2.5.1.78). Catalysed by 6,7-dimethyl-8-ribityllumazine synthase: BI380_13250, BI380_11940.
Step 7: 6,7-Dimethyl-8-(D-ribityl)lumazine => Riboflavin. 2 6,7-Dimethyl-8-(D-ribityl)lumazine <=> Riboflavin + 5-Amino-6-(1-D-ribitylamino)uracil (R00066, EC 2.5.1.9). Catalysed by riboflavin synthase: BI380_26435.
Step 8: Riboflavin => FMN. ATP + Riboflavin <=> ADP + FMN (R00549, EC 2.7.1.26). Catalysed by riboflavin kinase / FMN adenylyltransferase: BI380_28260.
Step 9: FMN => FAD. ATP + FMN <=> Diphosphate + FAD (R00161, EC 2.7.7.2). Catalysed by riboflavin kinase / FMN adenylyltransferase: BI380_28260.

Further reactions
- FMN => Riboflavin. FMN + H2O <=> Riboflavin + Orthophosphate (R00548, EC 3.1.3.102). Catalysed by FMN hydrolase / 5-amino-6-(5-phospho-D-ribitylamino)uracil phosphatase: BI380_11455.
- FMN => Reduced FMN. Reduced FMN + NAD+ <=> FMN + NADH + H+ (R05705, EC 1.5.1.39). Catalysed by FMN reductase [NAD(P)H]: BI380_30420.
- Reduced FMN => Dimethylbenzimidazole. Reduced FMN + Oxygen <=> Dimethylbenzimidazole + D-Erythrose 4-phosphate + H2O (R09083, EC 1.13.11.79). Catalysed by 5,6-dimethylbenzimidazole synthase: BI380_09680.
- FMN => Reduced FMN. Reduced FMN + NADP+ <=> FMN + NADPH + H+ (R05706, EC 1.5.1.38, 1.5.1.39). Catalysed by FMN reductase: BI380_11515, BI380_15790; FMN reductase [NAD(P)H]: BI380_30420.
- Dimethylallyl diphosphate => Dimethylallyl phosphate. Dimethylallyl diphosphate + H2O <=> Dimethylallyl phosphate + Orthophosphate (R12896, EC 3.6.1.-). Catalysed by phosphatase NudJ: BI380_21575.

Modules complete in this genome
- Riboflavin biosynthesis, plants and bacteria, GTP => riboflavin/FMN/FAD (M00125)
